Organism: Zoysia japonica ssp. nagirizaki
Source: MapMan bin assignment (PLAZA 5.0)

Genes assigned to this bin (2):
- Zjn_sc00014.1.g08220.1.sm.mkhc
- Zjn_sc00013.1.g08090.1.sm.mkhc

MapMan bin: Protein biosynthesis > organelle machinery > mitochondrial ribosome > large ribosomal subunit proteome > component mtRPL36
Identifier: 17.7.1.1.29
Parent bin: Protein biosynthesis > organelle machinery > mitochondrial ribosome > large ribosomal subunit proteome
